# Multi-process regulation > PEB protein-dependent signalling > regulatory protein (PEBP)

Organism: Cenchrus purpureus
Source: MapMan bin assignment (PLAZA 5.0)

Genes assigned to this bin (45):
GWHGAORA005063, GWHGAORA005104, GWHGAORA005445, GWHGAORA005743, GWHGAORA007588, GWHGAORA011286, GWHGAORA015984, GWHGAORA016440, GWHGAORA017277, GWHGAORA022474, GWHGAORA023087, GWHGAORA023306, GWHGAORA023585, GWHGAORA023873, GWHGAORA024306, GWHGAORA026357, GWHGAORA031598, GWHGAORA033300, GWHGAORA034015, GWHGAORA034016, GWHGAORA034079, GWHGAORA034138, GWHGAORA034139, GWHGAORA039936, GWHGAORA040170,
GWHGAORA040749, GWHGAORA040750, GWHGAORA040785, GWHGAORA040786, GWHGAORA040921, GWHGAORA041665, GWHGAORA042288, GWHGAORA042883, GWHGAORA044370, GWHGAORA044810, GWHGAORA048233, GWHGAORA053542, GWHGAORA058972, GWHGAORA059306, GWHGAORA059722, GWHGAORA061392, GWHGAORA061577, GWHGAORA062136, GWHGAORA063968, GWHGAORA065163

Identifier: 27.8.1
Parent bin: Multi-process regulation > PEB protein-dependent signalling
